# Integrated stress response (ISR) signaling pathway - Actinocatenispora sera
KEGG pathway aser04156
Organism: Actinocatenispora sera (Prokaryotes > Bacteria > Actinomycetota > Actinocatenispora)
Derived from the reference map by orthology, which does not show that the pathway is active here.
Class: Cellular Processes > Cell growth and death

[Genes]
- Asera_02180: molecular chaperone HtpG [K04079]
- Asera_t00310: tRNA-Met [K14230]
- Asera_t00360: tRNA-Met [K14230]
- Asera_t00690: tRNA-Met [K14230]
- Asera_02750: hypothetical protein [K04043]
- dnaK (Asera_09640): chaperone protein DnaK [K04043]
- groL2 (Asera_04320): 60 kDa chaperonin 2 [K04077; EC 5.6.1.7]
- groL1 (Asera_21870): 60 kDa chaperonin 1 [K04077; EC 5.6.1.7]
